Biotin biosynthesis in Myxacorys almedinensis A

Class: Cofactor biosynthesis. Proteins placed by automatic annotation (unreviewed entries).

Sub-pathway: 7,8-diaminononanoate from 8-amino-7-oxononanoate (SAM route)
Step 1 of 1: adenosylmethionine--8-amino-7-oxononanoate transaminase (EC 2.6.1.62). Genes: bioA (GS601_09505, A0A8J7Z3I2)
  (8S)-8-amino-7-oxononanoate + S-adenosyl-L-methionine = S-adenosyl-4-methylsulfanyl-2-oxobutanoate + (7R,8S)-7,8-diammoniononanoate [RHEA:16861]

Sub-pathway: biotin from 7,8-diaminononanoate
Step 1 of 2: dethiobiotin synthase (EC 6.3.3.3). Genes: bioD (GS601_13455, A0A8J7Z4Z8)
  (7R,8S)-7,8-diammoniononanoate + CO2 + ATP = (4R,5S)-dethiobiotin + ADP + phosphate + 3 H(+) [RHEA:15805]
  (7R,8S)-8-amino-7-(carboxyamino)nonanoate + ATP = (4R,5S)-dethiobiotin + ADP + phosphate + H(+) [RHEA:63684]
Step 2 of 2: biotin synthase (EC 2.8.1.6). Genes: bioB (GS601_00540, A0A8J7Z0C3)
  (4R,5S)-dethiobiotin + (sulfur carrier)-SH + 2 reduced [2Fe-2S]-[ferredoxin] + 2 S-adenosyl-L-methionine = (sulfur carrier)-H + biotin + 2 5'-deoxyadenosine + 2 L-methionine + 2 oxidized [2Fe-2S]-[ferredoxin] [RHEA:22060]

Not placed at a step:
Member: 8-amino-7-oxononanoate synthase (EC 2.3.1.47). Genes: bioF (GS601_00780, A0A8J7YX81)
  6-carboxyhexanoyl-[ACP] + L-alanine + H(+) = (8S)-8-amino-7-oxononanoate + holo-[ACP] + CO2 [RHEA:42288]
